Organism: Oceanospirillum multiglobuliferum. Proteins placed by automatic annotation (unreviewed entries).

Member: 3-deoxy-8-phosphooctulonate synthase (EC 2.5.1.55). Genes: kdsA (BTE48_13225, A0A1T4RU17)
  D-arabinose 5-phosphate + phosphoenolpyruvate + H2O = 3-deoxy-alpha-D-manno-2-octulosonate-8-phosphate + phosphate [RHEA:14053]
Member: Kdo2-lipid IVA acyltransferase (EC 2.3.1.241). Genes: lpxL (BTE48_15390, A0A1T4SJP3)
  an alpha-Kdo-(2->4)-alpha-Kdo-(2->6)-lipid IVA + a fatty acyl-[ACP] = an alpha-Kdo-(2->4)-alpha-Kdo-(2->6)-(acyl)-lipid IVA + holo-[ACP] [RHEA:69396]

Pathway: lipopolysaccharide biosynthesis (bacterial outer membrane biogenesis) in Oceanospirillum multiglobuliferum.
